L-arabinose degradation via L-ribulose in Actinobaculum suis

Class: Carbohydrate degradation. Proteins placed by automatic annotation (unreviewed entries).

Sub-pathway: D-xylulose 5-phosphate from L-arabinose (bacterial route)
Step 1 of 3: L-arabinose isomerase (EC 5.3.1.4). Genes: araA (SAMN05421878_11316, A0A0K9ERT4)
  beta-L-arabinopyranose = L-ribulose [RHEA:14821]
